MapMan bin: Multi-process regulation > UPR (Unfolded Protein Response) signalling > IRE1-bZIP60 pathway > bifunctional protein kinase and ribonuclease (IRE1)
Species: Vanilla planifolia
Database: MapMan bin assignment (PLAZA 5.0)
Identifier: 27.11.1.1
Parent bin: Multi-process regulation > UPR (Unfolded Protein Response) signalling > IRE1-bZIP60 pathway

Genes assigned to this bin (2):
- HPP92_022537
- HPP92_022544
